glutaminyl-tRNAgln biosynthesis via transamidation

Organism: Cannabis sativa Purple Kush
Source: Csativa_pkCyc enzyme list, placed on PMN pathways by enzyme name (computationally predicted pathway/genome database)

Identifier: PWY-5921
Pathway class: Aminoacyl-tRNA Charging
Linked pathways: L-glutamate -> L-glutamate Biosynthesis
Evidence in the reference record: computational

Summary (from the reference record of this pathway):
The production of glutaminyl-tRNA-gln can occur in two different ways. In Gram-negative bacteria and in the cytosol of eukaryotic cells, there are separate tRNA synthetases for charging tRNAgln with L-glutamine and tRNAGlu with L-glutamate (see tRNA charging). However, Gram-positive bacteria (such as Bacillus subtilis), archaea and the chloroplasts and mitochondria of eukaryotic cells lack a synthetase for charging tRNAgln with L-glutamine (although in some protists and fungi, it is imported from the cytosol into mitochondria). This results in a misacylation of tRNAgln with L-glutamate by a nondiscriminating glutamyl-tRNAGlx synthetase. A second enzyme, glutamyl-tRNAGln amidotransferase, is used to transamidate the misacylated glutamyl-tRNA(gln) to glutaminyl-tRNA-gln. In [PMID 9342321] and in [PMID 18441100]). Other tRNA-dependent amino acid transformations have been reported for asparaginyl-tRNA, selenocysteinyl-tRNA and formylmethionyl-tRNA (reviewed in [PMID 9048478]).

Steps:
1. a tRNAGln + L-glutamate + ATP => an L-glutamyl-[tRNAGln] + AMP + diphosphate (EC 6.1.1.24; RXN-9386)
   no enzyme is linked to this step in the database
2. ATP + an L-glutamyl-[tRNAGln] => a 5-phosphooxy-L-glutamyl-[tRNAGln] + ADP (RXN-20082)
   no enzyme is linked to this step in the database
3. L-glutamine + H2O => L-glutamate + ammonia + H+ (EC 3.5.1.38, 3.5.1.2; GLUTAMIN-RXN)
   enzyme: glutaminase, encoded by PK26932.1, PK18689.1, PK25270.1, PK04598.1, PK29268.1, PK05281.1, PK02436.1, PK13851.1, PK28723.1, PK04979.1, PK10620.1, PK01981.1, PK07159.1, PK05520.1, PK16119.1, PK27467.1, PK27823.1, PK12082.1, PK28457.1, PK06082.1, PK24569.1, PK21120.1, PK01105.1, PK00623.1, PK01642.1, PK07270.1, PK07368.1, PK14696.1, PK28966.1, PK27742.1, PK06555.1, PK27965.1, PK04860.1, PK25893.1, PK17815.1, PK06425.1, PK27012.1, PK16897.1
4. a 5-phosphooxy-L-glutamyl-[tRNAGln] + ammonium => an L-glutaminyl-[tRNAGln] + phosphate + H+ (RXN-20083)
   no enzyme is linked to this step in the database
   follows step 2

Genes (38): PK26932.1, PK18689.1, PK25270.1, PK04598.1, PK29268.1, PK05281.1, PK02436.1, PK13851.1, PK28723.1, PK04979.1, PK10620.1, PK01981.1, PK07159.1, PK05520.1, PK16119.1, PK27467.1, PK27823.1, PK12082.1, PK28457.1, PK06082.1, PK24569.1, PK21120.1, PK01105.1, PK00623.1, PK01642.1, PK07270.1, PK07368.1, PK14696.1, PK28966.1, PK27742.1, PK06555.1, PK27965.1, PK04860.1, PK25893.1, PK17815.1, PK06425.1, PK27012.1, PK16897.1
